Organism: Streptacidiphilus jiangxiensis. Proteins placed by automatic annotation (unreviewed entries).

Sub-pathway: L-valine from pyruvate
Step 1 of 4: acetolactate synthase (EC 2.2.1.6). Genes: SAMN05414137_1407 (A0A1H8A143), SAMN05414137_1406 (A0A1H8A1R6)
  2 pyruvate + H(+) = (2S)-2-acetolactate + CO2 [RHEA:25249]
Step 2 of 4: ketol-acid reductoisomerase (NADP(+)) (EC 1.1.1.86); ketol-acid reductoisomerase [NAD(P)(+)] (EC 1.1.1.383). Genes: ilvC (SAMN05414137_1405, A0A1H8A3Q5)
  (2R)-2,3-dihydroxy-3-methylbutanoate + NADP(+) = (2S)-2-acetolactate + NADPH + H(+) [RHEA:22068]
  (2R,3R)-2,3-dihydroxy-3-methylpentanoate + NADP(+) = (S)-2-ethyl-2-hydroxy-3-oxobutanoate + NADPH + H(+) [RHEA:13493]
Step 3 of 4: dihydroxy-acid dehydratase (EC 4.2.1.9). Genes: ilvD (SAMN05414137_108250, A0A1H7Q2A0)
  (2R)-2,3-dihydroxy-3-methylbutanoate = 3-methyl-2-oxobutanoate + H2O [RHEA:24809]
  (2R,3R)-2,3-dihydroxy-3-methylpentanoate = (S)-3-methyl-2-oxopentanoate + H2O [RHEA:27694]
Step 4 of 4: branched-chain-amino-acid transaminase (EC 2.6.1.42). Genes: SAMN05414137_12514 (A0A1H7XT10)
  L-leucine + 2-oxoglutarate = 4-methyl-2-oxopentanoate + L-glutamate [RHEA:18321]
  L-valine + 2-oxoglutarate = 3-methyl-2-oxobutanoate + L-glutamate [RHEA:24813]
  L-isoleucine + 2-oxoglutarate = (S)-3-methyl-2-oxopentanoate + L-glutamate [RHEA:24801]

Pathway: L-valine biosynthesis (amino-acid biosynthesis) in Streptacidiphilus jiangxiensis.
